DTDP-L-rhamnose biosynthesis in Nitrincola tapanii

Class: Carbohydrate biosynthesis. Proteins placed by automatic annotation (unreviewed entries).

Member: dTDP-4-dehydrorhamnose 3,5-epimerase (EC 5.1.3.13). Genes: rfbC (E1H14_08895, A0A5A9W2M6)
  dTDP-4-dehydro-6-deoxy-alpha-D-glucose = dTDP-4-dehydro-beta-L-rhamnose [RHEA:16969]
Member: dTDP-4-dehydrorhamnose reductase (EC 1.1.1.133). Genes: rfbD (E1H14_08890, A0A5A9W0Y1), rfbD (E1H14_01455, A0A5A9W8T6)
  dTDP-beta-L-rhamnose + NADP(+) = dTDP-4-dehydro-beta-L-rhamnose + NADPH + H(+) [RHEA:21796]
